Organism: Durio zibethinus. Proteins placed by automatic annotation (unreviewed entries).

Sub-pathway: N-acetyl-alpha-D-glucosamine 1-phosphate from alpha-D-glucosamine 6-phosphate (route I)
Step 1 of 2: glucosamine-phosphate N-acetyltransferase (EC 2.3.1.4). Genes: LOC111296258 (A0A6P5Z0U2)
  D-glucosamine 6-phosphate + acetyl-CoA = N-acetyl-D-glucosamine 6-phosphate + CoA + H(+) [RHEA:10292]
Step 2 of 2: phosphoacetylglucosamine mutase (EC 5.4.2.3). Genes: LOC111275906 (A0A6P5WMQ2), LOC111288364 (A0A6P5Y3I8)
  N-acetyl-alpha-D-glucosamine 1-phosphate = N-acetyl-D-glucosamine 6-phosphate [RHEA:23804]

Not placed at a step:
Other members. Genes: LOC111310060 (A0A6P6AJ68)

Pathway: UDP-N-acetyl-alpha-D-glucosamine biosynthesis (nucleotide-sugar biosynthesis) in Durio zibethinus.
